Organism: Allium sativum
Source: MapMan bin assignment (PLAZA 5.0)

Genes assigned to this bin (71):
Asa0G05903, Asa3G03446, Asa4G00435, Asa0G00117, Asa4G06528, Asa8G01292, Asa0G00078, Asa4G01371, Asa6G05543, Asa8G04387, Asa0G02499, Asa8G00013, Asa0G04116, Asa2G07528, Asa7G03233, Asa3G00784, Asa3G03270, Asa0G00077, Asa2G01764, Asa0G03946, Asa1G02622, Asa6G06615, Asa4G02728, Asa2G05517, Asa7G07257,
Asa0G03312, Asa2G07006, Asa4G05843, Asa7G06810, Asa5G01509, Asa0G04416, Asa2G00267, Asa3G03668, Asa2G02114, Asa8G04313, Asa0G03329, Asa5G01746, Asa3G03672, Asa3G00687, Asa5G02269, Asa4G05845, Asa0G02748, Asa4G05468, Asa3G00702, Asa4G05490, Asa1G04434, Asa5G03999, Asa4G04004, Asa5G03677, Asa2G06216,
Asa4G04011, Asa8G02558, Asa0G03947, Asa2G04428, Asa4G05611, Asa3G00473, Asa3G04125, Asa0G03203, Asa8G00198, Asa8G00635, Asa4G02042, Asa3G04068, Asa6G04635, Asa0G01098, Asa0G03863, Asa2G06460, Asa4G05610, Asa4G02898, Asa0G00079, Asa1G00007, Asa0G02318

MapMan bin: Enzyme classification > EC_3 hydrolases > EC_3.4 hydrolase acting on peptide bond (peptidase)
Identifier: 50.3.4
Parent bin: Enzyme classification > EC_3 hydrolases
